Pyridoxal 5'-phosphate salvage in Christiangramia gaetbulicola

Class: Cofactor metabolism. Proteins placed by automatic annotation (unreviewed entries).

Sub-pathway: pyridoxal 5'-phosphate from pyridoxine 5'-phosphate
Step 1 of 1: pyridoxal 5'-phosphate synthase (EC 1.4.3.5). Genes: pdxH (C8P64_1401, A0A2T6AGF2)
  pyridoxine 5'-phosphate + O2 = pyridoxal 5'-phosphate + H2O2 [RHEA:15149]
  pyridoxamine 5'-phosphate + O2 + H2O = pyridoxal 5'-phosphate + H2O2 + NH4(+) [RHEA:15817]
